Propanoate degradation in Kribbella caucasensis

Class: Organic acid metabolism. Proteins placed by automatic annotation (unreviewed entries).

Member: aconitate hydratase (EC 4.2.1.3). Genes: EV643_11372 (A0A4R6K8Z1)
  citrate = D-threo-isocitrate [RHEA:10336]
Member: 3-isopropylmalate dehydratase (EC 4.2.1.33). Genes: leuC (EV643_102532, A0A4R6KQN4)
  (2R,3S)-3-isopropylmalate = (2S)-2-isopropylmalate [RHEA:32287]
Other members. Genes: EV643_11214 (A0A4R6K7X6)
